Organism: Dioscorea dumetorum
Source: MapMan bin assignment (PLAZA 5.0)

Component RAD3/XPD (1):
DDU272G0273

Component SSL1 (2):
DDU914G0233, DDU917G0008

Component SSL2/XPB (3):
DDU002G0011 DDU744G0007 DDU735G0010

Component TFB1 (2):
DDU170G0003, DDU430G0063

Component TFB2 (1):
DDU689G0386

Component TFB4 (2):
DDU374G0012, DDU049G0163

Component TFB5 (1):
DDU469G0434

MapMan bin: RNA biosynthesis > RNA polymerase II-dependent transcription > transcription initiation > TFIIh basal transcription factor complex > core module
Identifier: 15.3.3.5.1
Parent bin: RNA biosynthesis > RNA polymerase II-dependent transcription > transcription initiation > TFIIh basal transcription factor complex
Child terms with annotated genes: RNA biosynthesis > RNA polymerase II-dependent transcription > transcription initiation > TFIIh basal transcription factor complex > core module > component RAD3/XPD (1); RNA biosynthesis > RNA polymerase II-dependent transcription > transcription initiation > TFIIh basal transcription factor complex > core module > component SSL1 (2); RNA biosynthesis > RNA polymerase II-dependent transcription > transcription initiation > TFIIh basal transcription factor complex > core module > component SSL2/XPB (3); RNA biosynthesis > RNA polymerase II-dependent transcription > transcription initiation > TFIIh basal transcription factor complex > core module > component TFB1 (2); RNA biosynthesis > RNA polymerase II-dependent transcription > transcription initiation > TFIIh basal transcription factor complex > core module > component TFB2 (1); RNA biosynthesis > RNA polymerase II-dependent transcription > transcription initiation > TFIIh basal transcription factor complex > core module > component TFB4 (2); RNA biosynthesis > RNA polymerase II-dependent transcription > transcription initiation > TFIIh basal transcription factor complex > core module > component TFB5 (1)
